A KEGG organism pathway
Organism: Mixta gaviniae (Prokaryotes > Bacteria > Enterobacteria > Mixta)
Genes are placed on KEGG's reference pathway by orthology. The organism may not use every step.

Genes
* C2E15_10000: endonuclease III [K10773; EC 3.2.2.-, 4.2.99.18]
* C2E15_16145: uracil-DNA glycosylase [K03648; EC 3.2.2.27]
* C2E15_17445: A/G-specific adenine glycosylase [K03575; EC 3.2.2.31]
* C2E15_20850: DNA-formamidopyrimidine glycosylase [K10563; EC 3.2.2.23, 4.2.99.18]
* C2E15_06660: endonuclease VIII [K05522; EC 3.2.2.-, 4.2.99.18]
* C2E15_06805: adenosine deaminase [K13529; EC 3.2.2.21]
* C2E15_00325: DNA-3-methyladenine glycosylase I [K01246; EC 3.2.2.20]
* C2E15_17940: G/U mismatch-specific DNA glycosylase [K03649; EC 3.2.2.28]
* C2E15_11505: exodeoxyribonuclease III [K01142; EC 3.1.11.2]
* C2E15_13960: deoxyribonuclease IV [K01151; EC 3.1.21.2]
* C2E15_21040: DNA polymerase I [K02335; EC 2.7.7.7]
* C2E15_17175: single-stranded-DNA-specific exonuclease RecJ [K07462; EC 3.1.-.-]
* ligA (C2E15_15390): DNA ligase [K01972; EC 6.5.1.2]
* C2E15_20940: NAD-dependent DNA ligase LigB [K01972; EC 6.5.1.2]

The pathway described above: Base excision repair - Mixta gaviniae
KEGG pathway pgz03410
Class: Genetic Information Processing > Replication and repair

Base excision repair (BER) is the predominant DNA damage repair pathway for the processing of small base lesions, derived from oxidation and alkylation damages. BER is normally defined as DNA repair initiated by lesion-specific DNA glycosylases and completed by either of the two sub-pathways: short-patch BER where only one nucleotide is replaced and long-patch BER where 2-13 nucleotides are replaced. Each sub-pathway of BER relies on the formation of protein complexes that assemble at the site of the DNA lesion and facilitate repair in a coordinated fashion. This process of complex formation appears to provide an increase in specificity and efficiency to the BER pathway, thereby facilitating the maintenance of genome integrity by preventing the accumulation of highly toxic repair intermediates.
